Phytohormone action > gibberellin > biosynthesis > ent-kaurenoic acid oxidase
Lonicera japonica, MapMan bin assignment (PLAZA 5.0)

Identifier: 11.6.1.4
Parent bin: Phytohormone action > gibberellin > biosynthesis

Genes assigned to this bin (2):
- Lj4A48T66
- Lj4A778G47
